xyloglucan biosynthesis

Organism: Oryza nivara
Source: OnivaraCyc enzyme list, placed on PMN pathways by enzyme name (computationally predicted pathway/genome database)

Reactions in order:
1. UDP-α-D-glucose + a 1,4-β-D-glucan => a 1,4-β-D-glucan + UDP (EC 2.4.1.168; RXN-12419)
   no enzyme is linked to this step in the database
2. a 1,4-β-D-glucan + UDP-α-D-xylose => a GXGG xylogulcan + UDP (EC 2.4.2.39; RXN-9461)
   enzyme: xyloglucan 6-xylosyltransferase, encoded by ONIVA06G20860, ONIVA01G36540, ONIVA02G20990, ONIVA05G23300, ONIVA12G02620, ONIVA11G15840, ONIVA11G08050, ONIVA10G08610, ONIVA09G10720, ONIVA03G37120, ONIVA08G08670, ONIVA03G15450, ONIVA03G15460, ONIVA07G00610, ONIVA02G38780, ONIVA02G33780
3. a GXGG xylogulcan + 2 UDP-α-D-xylose => an XXXG xylogulcan + 2 UDP + 2 H+ (EC 2.4.2.39; RXN-12415)
   enzyme: xyloglucan 6-xylosyltransferase, encoded by ONIVA06G20860, ONIVA01G36540, ONIVA02G20990, ONIVA05G23300, ONIVA12G02620, ONIVA11G15840, ONIVA11G08050, ONIVA10G08610, ONIVA09G10720, ONIVA03G37120, ONIVA08G08670, ONIVA03G15450, ONIVA03G15460, ONIVA07G00610, ONIVA02G38780, ONIVA02G33780
4. UDP-α-D-galactose + an XXXG xylogulcan => an XXLG xylogulcan + UDP (RXN-9462)
   enzyme: xyloglucan galactosyltransferase, encoded by ONIVA06G16550, ONIVA12G14860, ONIVA10G20580, ONIVA04G20970, ONIVA10G11620, ONIVA10G11630, ONIVA10G11640, ONIVA08G07070, ONIVA01G13310, ONIVA03G03190, ONIVA03G03230
5. UDP-α-D-galactose + an XXLG xylogulcan => an XLLG xylogulcan + UDP (RXN-12418)
   no enzyme is linked to this step in the database
6. GDP-β-L-fucose + an XLLG xylogulcan => an XLFG xylogulcan + GDP + H+ (EC 2.4.1; RXN-9463)
   no enzyme is linked to this step in the database

Genes (27): ONIVA06G20860, ONIVA01G36540, ONIVA02G20990, ONIVA05G23300, ONIVA12G02620, ONIVA11G15840, ONIVA11G08050, ONIVA10G08610, ONIVA09G10720, ONIVA03G37120, ONIVA08G08670, ONIVA03G15450, ONIVA03G15460, ONIVA07G00610, ONIVA02G38780, ONIVA02G33780, ONIVA06G16550, ONIVA12G14860, ONIVA10G20580, ONIVA04G20970, ONIVA10G11620, ONIVA10G11630, ONIVA10G11640, ONIVA08G07070, ONIVA01G13310, ONIVA03G03190, ONIVA03G03230

Identifier: PWY-5936
Pathway class: Polysaccharide Biosynthesis
Evidence in the reference record: experimental
References: PMID 17011813, 12837954, 12032363

Summary (from the reference record of this pathway):
General Background Xyloglucan is the major component of the hemicellulose in cell walls of dicotyledon type I and non-graminaceous monocotyledons plants. It also exists in some seeds of trees growing in the tropical zone. Xyloglucan interacts with cellulose microfibrils via hydrogen bonds to form a structural network that is assumed to play a key role in cell wall integrity. Cross-linking between the xyloglucan chains is a major factor in the stability of the resulting three-dimensional matrix. Xyloglucan has a backbone of β-1,4-linked glucose residues, most of which are substituted in C-6 by α-D-xylosyl residues [PMID 8252539]. Some of the xylosyl residues are further substituted by (1,2)-β-D-galactosyl residues, and some of the galactosyl residues are capped by (1,2)-α-L-fucose [PMID 12837954, 17011813]. A common terminology uses G for basic non-substituted glucosyl units within a xylosylglycan, X for glucose residues substituted by α-D-xylose, L for glucose residues substituted by α-D-xylose and β-D-galactose, and F for glucose residues substituted by α-D-xylose, β-D-galactose and α-L-fucose. Fucosyl residues are typically absent from seed xyloglucans but present on the xyloglucans in the vegatative portions of the same plant. Most xylosylglucans consist of repeating heptasaccharide XXXG units. The average molecular weight of xyloglucan is more than 50 000. About This Pathway The biosynthesis of xyloglucan is still not well understood. It is well established that xyloglucan is assembled within Golgi stacks and transported in Golgi-derived vesicles to the cell wall. The glucan synthase that is involved in xyloglucan synthesis is likely encoded by AT3G28180 gene, characterized from Nasturtium and Arabidopsis [PMID 17488821]. Three xyloglucan 6-xylosyltransferase enzymes that catalyze the transfer of xylose from UDP-α-D-xylose onto β(1,4)-linked glucan chains have been reported from Arabidopsis thaliana [PMID 12032363, 16982611, 18557833]. Two of the enzymes (AT3G62720 and AT4G02500) were shown to preferentially add one xylose to unsubstituted glucans at the second position from the non-reducing end. When using cellohexaose (GGGGGG), the preferred substrate, the enzymes produced mostly GGXGGG, with GGXXGG also formed after long incubations with a high substrate ratio [PMID 16982611]. While the activity of the third enzyme, AT1G74380, has not been well characterized, it has been shown that a mutant lacking it shows a reduced xyloglucan content [PMID 18557833]. A xyloglucan galactosyltransferase (AT2G20370) that attaches an α-L-D-galactose residue specifically to the third xylose residue within the XXXG core structure has been reported from Arabidopsis [PMID 12837954]. Other galactosyltransferases may be necessary for galactosylation of other opsitions [PMID 15020758]. Finally, the Arabidopsis xyloglucan α-1,2-fucosyltransferase (AT2G03220) that attaches an α-L-fucose residue to the third xylose residue within the XXXG core structure has been identified and characterized [PMID 11854459].
